MapMan bin: Protein homeostasis > ubiquitin-proteasome system > 26S proteasome > 19S regulatory particle > non-ATPase components > regulatory component RPN5
Species: Arabidopsis thaliana
Database: MapMan bin assignment (PLAZA 5.0)
Identifier: 19.2.5.2.2.4
Parent bin: Protein homeostasis > ubiquitin-proteasome system > 26S proteasome > 19S regulatory particle > non-ATPase components

Genes assigned to this bin (2):
- RPN5B (regulatory particle non-ATPase subunit 5B)
- EMB2107 (26S proteasome regulatory subunit, putative (RPN5))
